Organism: Zonotrichia albicollis. Proteins placed by automatic annotation (unreviewed entries).

Sub-pathway: (R)-noradrenaline from dopamine
Step 1 of 1: dopamine beta-monooxygenase (EC 1.14.17.1). Genes: DBH (A0A8D2NDE8)
  dopamine + 2 L-ascorbate + O2 = (R)-noradrenaline + 2 monodehydro-L-ascorbate radical + H2O [RHEA:19117]

Pathway: (R)-noradrenaline biosynthesis (catecholamine biosynthesis) in Zonotrichia albicollis.
